2-deoxy-D-ribose 1-phosphate degradation in Bipolaris zeicola 26-R-13

Class: Carbohydrate degradation. Proteins placed by automatic annotation (unreviewed entries).

Sub-pathway: D-glyceraldehyde 3-phosphate and acetaldehyde from 2-deoxy-alpha-D-ribose 1-phosphate
Step 2 of 2: deoxyribose-phosphate aldolase (EC 4.1.2.4). Genes: COCCADRAFT_3936 (W6Y9U1)
  2-deoxy-D-ribose 5-phosphate = D-glyceraldehyde 3-phosphate + acetaldehyde [RHEA:12821]
